Tricarboxylic acid cycle in Methylobrevis pamukkalensis

Class: Carbohydrate metabolism. Proteins placed by automatic annotation (unreviewed entries).

Sub-pathway: isocitrate from oxaloacetate
Step 1 of 2: citrate synthase (unknown stereospecificity) (EC 2.3.3.16); citrate (Si)-synthase (EC 2.3.3.1). Genes: gltA_1 (A6302_01529, A0A1E3H481)
  oxaloacetate + acetyl-CoA + H2O = citrate + CoA + H(+) [RHEA:16845]
Step 2 of 2: aconitate hydratase (EC 4.2.1.3); 2-methylisocitrate dehydratase (EC 4.2.1.99). Genes: acnA (A6302_00004, A0A1E3H873)
  citrate = D-threo-isocitrate [RHEA:10336]
  (2S,3R)-3-hydroxybutane-1,2,3-tricarboxylate = 2-methyl-cis-aconitate + H2O [RHEA:17941]

Sub-pathway: succinate from succinyl-CoA (ligase route)
Step 1 of 1: succinate--CoA ligase (ADP-forming) (EC 6.2.1.5); succinate--CoA ligase (GDP-forming) (EC 6.2.1.4). Genes: sucD_2 (A6302_02090, A0A1E3H2Q7), sucD_1 (A6302_00331, A0A1E3H8Z0)
  succinate + ATP + CoA = succinyl-CoA + ADP + phosphate [RHEA:17661]
  GTP + succinate + CoA = succinyl-CoA + GDP + phosphate [RHEA:22120]
Step 1 of 1: succinate--CoA ligase (ADP-forming) (EC 6.2.1.5); succinate--CoA ligase (GDP-forming) (EC 6.2.1.4); malate--CoA ligase (EC 6.2.1.9). Genes: sucC_2 (A6302_02089, A0A1E3H525), sucC_1 (A6302_00332, A0A1E3H7G1)
  succinate + ATP + CoA = succinyl-CoA + ADP + phosphate [RHEA:17661]
  GTP + succinate + CoA = succinyl-CoA + GDP + phosphate [RHEA:22120]
  (S)-malate + ATP + CoA = (S)-malyl-CoA + ADP + phosphate [RHEA:26193]

Sub-pathway: fumarate from succinate (eukaryal route)
Step 1 of 1: succinate dehydrogenase (EC 1.3.5.1). Genes: sdhA (A6302_02426, A0A1E3H1R4), sdhB (A6302_02427, A0A1E3H1V4)
  a quinone + succinate = fumarate + a quinol [RHEA:40523]

Sub-pathway: (S)-malate from fumarate
Step 1 of 1: fumarate hydratase (EC 4.2.1.2). Genes: fumC (A6302_01366, A0A1E3H4U6)
  (S)-malate = fumarate + H2O [RHEA:12460]

Not placed at a step:
Other members. Genes: sucD_3 (A6302_03954, A0A1E3GXJ3), A6302_02425 (A0A1E3H1U4)
